Peptidoglycan biosynthesis in Paenibacillus whitsoniae

Class: Cell wall biogenesis. Proteins placed by automatic annotation (unreviewed entries).

Member: D-alanine--D-alanine ligase (EC 6.3.2.4). Genes: ddl (EJQ19_24230, A0A3S0BIC6)
  2 D-alanine + ATP = D-alanyl-D-alanine + ADP + phosphate + H(+) [RHEA:11224]
Member: UDP-N-acetylmuramate dehydrogenase (EC 1.3.1.98). Genes: murB (EJQ19_31430, A0A430J494)
  UDP-N-acetyl-alpha-D-muramate + NADP(+) = UDP-N-acetyl-3-O-(1-carboxyvinyl)-alpha-D-glucosamine + NADPH + H(+) [RHEA:12248]
Member: glutamate racemase (EC 5.1.1.3). Genes: racE (EJQ19_09250, A0A3S0A5G9), murI (EJQ19_28855, A0A3S0BQQ3)
  L-glutamate = D-glutamate [RHEA:12813]
Member: UDP-N-acetylmuramoyl-L-alanine--D-glutamate ligase (EC 6.3.2.9). Genes: murD (EJQ19_20575, A0A430J9S2)
  UDP-N-acetyl-alpha-D-muramoyl-L-alanine + D-glutamate + ATP = UDP-N-acetyl-alpha-D-muramoyl-L-alanyl-D-glutamate + ADP + phosphate + H(+) [RHEA:16429]
Member: UDP-N-acetylglucosamine 1-carboxyvinyltransferase (EC 2.5.1.7). Genes: murA (EJQ19_14435, A0A3S0A3W7), murA (EJQ19_31425, A0A430J3S6), murA (EJQ19_13545, A0A430JEB1), murA (EJQ19_11340, A0A430JFA2)
  phosphoenolpyruvate + UDP-N-acetyl-alpha-D-glucosamine = UDP-N-acetyl-3-O-(1-carboxyvinyl)-alpha-D-glucosamine + phosphate [RHEA:18681]
Member: UDP-N-acetylmuramate--L-alanine ligase (EC 6.3.2.8). Genes: murC (EJQ19_19510, A0A3S0BJK2)
  UDP-N-acetyl-alpha-D-muramate + L-alanine + ATP = UDP-N-acetyl-alpha-D-muramoyl-L-alanine + ADP + phosphate + H(+) [RHEA:23372]
Member: UDP-N-acetylmuramoyl-L-alanyl-D-glutamate--2,6-diaminopimelate ligase (EC 6.3.2.13). Genes: murE (EJQ19_20590, A0A430J9M2)
  UDP-N-acetyl-alpha-D-muramoyl-L-alanyl-D-glutamate + meso-2,6-diaminopimelate + ATP = UDP-N-acetyl-alpha-D-muramoyl-L-alanyl-gamma-D-glutamyl-meso-2,6-diaminopimelate + ADP + phosphate + H(+) [RHEA:23676]
Member: UDP-N-acetylmuramoyl-tripeptide--D-alanyl-D-alanine ligase (EC 6.3.2.10). Genes: murF (EJQ19_20585, A0A3S0BJ51)
  D-alanyl-D-alanine + UDP-N-acetyl-alpha-D-muramoyl-L-alanyl-gamma-D-glutamyl-meso-2,6-diaminopimelate + ATP = UDP-N-acetyl-alpha-D-muramoyl-L-alanyl-gamma-D-glutamyl-meso-2,6-diaminopimeloyl-D-alanyl-D-alanine + ADP + phosphate + H(+) [RHEA:28374]
Member: phospho-N-acetylmuramoyl-pentapeptide-transferase (EC 2.7.8.13). Genes: mraY (EJQ19_20580, A0A3S0CSH2)
  UDP-N-acetyl-alpha-D-muramoyl-L-alanyl-gamma-D-glutamyl-meso-2,6-diaminopimeloyl-D-alanyl-D-alanine + di-trans,octa-cis-undecaprenyl phosphate = di-trans,octa-cis-undecaprenyl diphospho-N-acetyl-alpha-D-muramoyl-L-alanyl-D-glutamyl-meso-2,6-diaminopimeloyl-D-alanyl-D-alanine + UMP [RHEA:28386]
Other members. Genes: EJQ19_22065 (A0A3S0BSS1), murJ (EJQ19_18660, A0A3S0BTN5), EJQ19_10485 (A0A3S0IC14), EJQ19_23970 (A0A430J861), amj (EJQ19_21415, A0A430J9G5), EJQ19_14710 (A0A430JDD0)
